phaeogem Schizocladia ischiensis: ceramide de novo biosynthesis
Organism: Schizocladia ischiensis
3 reactions and 7 genes.

- palmitoyl-CoA + L-serine + H+ => 3-dehydrosphinganine + CO2 + CoA in the cytosol. Palmitoyl-CoA:L-serine C-palmitoyltransferase (decarboxylating), encoded by (S_ischiensis_contig73_18636_1) or (S_ischiensis_contig78_19134_1).
- 3-dehydrosphinganine + NADPH + H+ => sphinganine + NADP+ in the cytosol. Sphinganine:NADP+ 3-oxidoreductase, encoded by (S_ischiensis_contig8_19696_1) or (S_ischiensis_contig1_6_1) or (S_ischiensis_contig1_77_1 and S_ischiensis_contig30_9761_1).
- an acyl-CoA + sphinganine => a dihydroceramide + CoA + H+ in the cytosol. RXN-7792, encoded by S_ischiensis_contig34_10757_1.

Genes: S_ischiensis_contig8_19696_1, S_ischiensis_contig1_6_1, S_ischiensis_contig1_77_1, S_ischiensis_contig30_9761_1, S_ischiensis_contig34_10757_1, S_ischiensis_contig73_18636_1, S_ischiensis_contig78_19134_1